MapMan bin: Cellular respiration > oxidative phosphorylation > NADH dehydrogenase complex > non-core modules > beta subcomplex > component NDUFB3
Species: Fragaria vesca
Database: MapMan bin assignment (PLAZA 5.0)
Identifier: 2.4.1.4.2.3
Parent bin: Cellular respiration > oxidative phosphorylation > NADH dehydrogenase complex > non-core modules > beta subcomplex

Genes assigned to this bin (1):
- FvH4_5g27520
